L-homocysteine biosynthesis in Komagataella pastoris

Class: Amino-acid biosynthesis. Proteins placed by automatic annotation (unreviewed entries).

Sub-pathway: L-homocysteine from S-adenosyl-L-homocysteine
Step 1 of 1: adenosylhomocysteinase (EC 3.13.2.1). Genes: SAHH (Q6T2C8), SAH1 (ATY40_BA7503621, A0A1B2JE99)
  S-adenosyl-L-homocysteine + H2O = L-homocysteine + adenosine [RHEA:21708]
